Pathway: Longevity regulating pathway - Talpa occidentalis (Iberian mole)
KEGG pathway tod04211
Organism: Talpa occidentalis (Iberian mole) (Eukaryotes > Animals > Mammals > Eulipotyphla)
Derived from the reference map by orthology, which does not show that the pathway is active here.
Class: Organismal Systems > Aging

Regulation of longevity depends on genetic and environmental factors. Caloric restriction (CR), that is limiting food intake, is recognized in mammals as the best characterized and most reproducible strategy for extending lifespan. Four pathways have been implicated in mediating the CR effect. These are the insulin like growth factor (IGF-1)/insulin signaling pathway, the sirtuin pathway, the adenosine monophosphate (AMP) activated protein kinase (AMPK) pathway and the target of rapamycin (TOR) pathway. The collective response of these pathways to CR is believed to promote cellular fitness and ultimately longevity via activation of autophagy, stress defense mechanisms, and survival pathways while attenuating proinflammatory mediators and cellular growth. Furthermore, there is evidence supporting that life span extension can be achieved with pharmacologic agents that mimic the effects of caloric restriction, such as rapamycin, via mTOR signaling blockade, resveratrol, by activating SIRT1 activity, and metformin, which seems to be a robust stimulator of AMPK activity. As an aging suppressor, Klotho is an important molecule in aging processes and its overexpression results in longevity.

Interactions and regulation (reference wiring, genes placed by orthology):
* Key: -> activation, -| inhibition, => induced expression, =| repressed expression, --- binding, -+- dissociation, ..> indirect effect, -/- lost interaction, ... state change.
* KL -| INSR; IRS1 group (IRS1, IRS2, IRS4, 119242334 [IRS3])
* INSR -> IRS1 group
* IRS1 group -> PIK3CD group (PIK3CD, PIK3CA, PIK3CB, PIK3R3, PIK3R2, PIK3R1)
* PIK3CD group -> Phosphatidylinositol-3,4,5-trisphosphate
* Phosphatidylinositol-3,4,5-trisphosphate -> AKT1/AKT3/AKT2
* AKT1/AKT3/AKT2 -> ADCY1 group (ADCY1, ADCY2, ADCY3, ADCY4, ADCY5, ADCY6, ADCY7, ADCY8, ADCY9)
* AKT1/AKT3/AKT2 -> MTOR/RPTOR/AKT1S1 (phosphorylation)
* AKT1/AKT3/AKT2 -| the complex of TSC2 + TSC1
* AKT1/AKT3/AKT2 -| FOXO1/FOXO3 (phosphorylation)
* ADCY1 group -> 3',5'-Cyclic AMP
* 3',5'-Cyclic AMP -> PRKACB/PRKACA
* PRKACB/PRKACA -| FOXO1/FOXO3 (phosphorylation)
* PRKACB/PRKACA => EHMT1/EHMT2
* FOXO1/FOXO3 => SOD2; CAT; ATG5
* the complex of TSC2 + TSC1 -| RHEB
* RHEB -> MTOR/RPTOR/AKT1S1
* MTOR/RPTOR/AKT1S1 -> RPS6KB1/RPS6KB2 (phosphorylation)
* MTOR/RPTOR/AKT1S1 -| the complex of ULK1 + RB1CC1 + ATG13 + ATG101; EIF4EBP1 (phosphorylation)
* EIF4EBP1 -| EIF4E1B/EIF4E/EIF4E2
* INS -> INSR
* IGF1 -> IGF1R
* IGF1R -> HRAS/KRAS/NRAS
* HRAS/KRAS/NRAS -> PIK3CD group
* KL -| IGF1R
* Sirolimus -> MTOR/RPTOR/AKT1S1
* ADIPOQ -> ADIPOR1/ADIPOR2
* ADIPOR1/ADIPOR2 -> APPL1
* APPL1 -> Calcium cation
* Calcium cation -> CAMKK2
* CAMKK2 -> PRKAA2 group (PRKAA2, PRKAA1, PRKAB2, PRKAB1, PRKAG1, PRKAG2, PRKAG3); CAMK4 (phosphorylation)
* PRKAA2 group -> the complex of TSC2 + TSC1 (phosphorylation)
* PRKAA2 group -> NAD+
* PRKAA2 group -| MTOR/RPTOR/AKT1S1
* PRKAA2 group -> FOXO1/FOXO3
* NAD+ -> SIRT1
* SIRT1 -> PPARGC1A; FOXO1/FOXO3
* SIRT1 -| 119248671 [BAX] group (119248671 [BAX], 119248674 [BAX], 119249544 [BAX], 119249545 [BAX], 119249546 [BAX], 119249548 [BAX], 119249549 [BAX], 119249551 [BAX], 119249552 [BAX], 119249553 [BAX], 119249555 [BAX], 119249569 [BAX]); TP53; NFKB1/RELA; PPARG
* CAMK4 => PPARGC1A (indirect effect)
* Metformin -> PRKAA2 group (indirect effect)
* Metformin -| MTOR/RPTOR/AKT1S1 (indirect effect)
* AMP -> STK11 (indirect effect)
* STK11 -> PRKAA2 group (phosphorylation)
* TP53 => SESN3/SESN1/SESN2
* SESN3/SESN1/SESN2 -> PRKAA2 group
* Resveratrol -> SIRT1 (indirect effect)

Genes:
* PIK3CD (119236721): phosphatidylinositol 4,5-bisphosphate 3-kinase catalytic subunit delta isoform [K00922; EC 2.7.1.153]
* PIK3CA (119257304): phosphatidylinositol 4,5-bisphosphate 3-kinase catalytic subunit alpha isoform [K00922; EC 2.7.1.153]
* PIK3CB (119257726): phosphatidylinositol 4,5-bisphosphate 3-kinase catalytic subunit beta isoform isoform X1 [K00922; EC 2.7.1.153]
* 119248671: apoptosis regulator BAX-like [K02159]
* 119248674: apoptosis regulator BAX-like [K02159]
* 119249544: apoptosis regulator BAX-like isoform X1 [K02159]
* 119249545: apoptosis regulator BAX-like [K02159]
* 119249546: apoptosis regulator BAX-like [K02159]
* 119249548: apoptosis regulator BAX-like [K02159]
* 119249549: apoptosis regulator BAX-like [K02159]
* 119249551: apoptosis regulator BAX-like isoform X1 [K02159]
* 119249552: apoptosis regulator BAX-like [K02159]
* 119249553: apoptosis regulator BAX-like isoform X1 [K02159]
* 119249555: apoptosis regulator BAX isoform X1 [K02159]
* 119249569: apoptosis regulator BAX-like [K02159]
* NFKB1 (119243680): nuclear factor NF-kappa-B p105 subunit isoform X1 [K02580]
* PIK3R3 (119237093): phosphatidylinositol 3-kinase regulatory subunit gamma isoform X1 [K02649]
* PIK3R2 (119241117): phosphatidylinositol 3-kinase regulatory subunit beta [K02649]
* PIK3R1 (119260810): phosphatidylinositol 3-kinase regulatory subunit alpha isoform X1 [K02649]
* HRAS (119249824): GTPase HRas isoform X1 [K02833]
* EIF4E1B (119236050): eukaryotic translation initiation factor 4E type 1B isoform X1 [K03259]
* EIF4E (119243700): eukaryotic translation initiation factor 4E [K03259]
* EIF4E2 (119256311): eukaryotic translation initiation factor 4E type 2 isoform X3 [K03259]
* CAT (119255369): catalase [K03781; EC 1.11.1.6]
* PRKACB (119236720): cAMP-dependent protein kinase catalytic subunit beta isoform X2 [K04345; EC 2.7.11.11]
* PRKACA (119241031): cAMP-dependent protein kinase catalytic subunit alpha isoform X1 [K04345; EC 2.7.11.11]
* ATF4 (119247241): cyclic AMP-dependent transcription factor ATF-4 [K04374]
* ATF2 (119255950): cyclic AMP-dependent transcription factor ATF-2 [K04450]
* TP53 (119230677): cellular tumor antigen p53 [K04451]
* AKT1 (119239481): RAC-alpha serine/threonine-protein kinase [K04456; EC 2.7.11.1]
* AKT3 (119244519): RAC-gamma serine/threonine-protein kinase isoform X3 [K04456; EC 2.7.11.1]
* AKT2 (119249321): RAC-beta serine/threonine-protein kinase [K04456; EC 2.7.11.1]
* INS (119249861): LOW QUALITY PROTEIN: insulin [K04526]
* INSR (119240421): insulin receptor isoform X1 [K04527; EC 2.7.10.1]
* SOD2 (119252977): superoxide dismutase [Mn], mitochondrial [K04564; EC 1.15.1.1]
* RPS6KB1 (119232527): ribosomal protein S6 kinase beta-1 isoform X1 [K04688; EC 2.7.11.1]
* RPS6KB2 (119249909): ribosomal protein S6 kinase beta-2 isoform X1 [K04688; EC 2.7.11.1]
* RELA (119248814): transcription factor p65 isoform X1 [K04735]
* IGF1R (119245137): insulin-like growth factor 1 receptor isoform X1 [K05087; EC 2.7.10.1]
* IGF1 (119247369): insulin-like growth factor I isoform X1 [K05459]
* CAMK4 (119260183): calcium/calmodulin-dependent protein kinase type IV isoform X2 [K05869; EC 2.7.11.17]
* CREB1 (119256146): cyclic AMP-responsive element-binding protein 1 isoform X1 [K05870]
* IRS2 (119259653): LOW QUALITY PROTEIN: insulin receptor substrate 2 [K07187]
* PRKAA2 (119235081): 5'-AMP-activated protein kinase catalytic subunit alpha-2 isoform X1 [K07198; EC 2.7.11.31]
* PRKAA1 (119260486): 5'-AMP-activated protein kinase catalytic subunit alpha-1 isoform X1 [K07198; EC 2.7.11.31]
* PRKAB2 (119235510): LOW QUALITY PROTEIN: 5'-AMP-activated protein kinase subunit beta-2 [K07199]
* PRKAB1 (119244924): 5'-AMP-activated protein kinase subunit beta-1 [K07199]
* PRKAG1 (119247883): 5'-AMP-activated protein kinase subunit gamma-1 isoform X1 [K07200]
* PRKAG2 (119249017): 5'-AMP-activated protein kinase subunit gamma-2 isoform X5 [K07200]
* PRKAG3 (119256218): 5'-AMP-activated protein kinase subunit gamma-3 isoform X1 [K07200]
* FOXO1 (119258862): forkhead box protein O1 [K07201]
* PPARGC1A (119260209): peroxisome proliferator-activated receptor gamma coactivator 1-alpha isoform X2 [K07202]
* MTOR (119235686): serine/threonine-protein kinase mTOR [K07203; EC 2.7.11.1]
* RPTOR (119232762): regulatory-associated protein of mTOR [K07204]
* EIF4EBP1 (119257810): eukaryotic translation initiation factor 4E-binding protein 1 [K07205]
* TSC1 (119231219): hamartin [K07206]
* TSC2 (119242027): tuberin isoform X1 [K07207]
* RHEB (119249007): GTP-binding protein Rheb isoform X1 [K07208]
* ADIPOQ (119257381): adiponectin [K07296]
* ADIPOR1 (119234442): adiponectin receptor protein 1 isoform X1 [K07297]
* ADIPOR2 (119247850): adiponectin receptor protein 2 [K07297]
* STK11 (119240488): serine/threonine-protein kinase STK11 isoform X2 [K07298; EC 2.7.11.1]
* CAMKK2 (119245010): calcium/calmodulin-dependent protein kinase kinase 2 isoform X1 [K07359; EC 2.7.11.17]
* KRAS (119247626): GTPase KRas isoform X1 [K07827]
* NRAS (119236713): GTPase NRas [K07828]
* ADCY1 (119231485): adenylate cyclase type 1 isoform X1 [K08041; EC 4.6.1.1]
* ADCY2 (119260631): adenylate cyclase type 2 isoform X1 [K08042; EC 4.6.1.1]
* ADCY3 (119259500): adenylate cyclase type 3 [K08043; EC 4.6.1.1]
* ADCY4 (119238960): adenylate cyclase type 4 isoform X1 [K08044; EC 4.6.1.1]
* ADCY5 (119257456): adenylate cyclase type 5 [K08045; EC 4.6.1.1]
* ADCY6 (119247875): adenylate cyclase type 6 isoform X2 [K08046; EC 4.6.1.1]
* ADCY7 (119249160): adenylate cyclase type 7 [K08047; EC 4.6.1.1]
* ADCY8 (119237825): adenylate cyclase type 8 isoform X1 [K08048; EC 4.6.1.1]
* ADCY9 (119241983): adenylate cyclase type 9 [K08049; EC 4.6.1.1]
* ATG13 (119255309): autophagy-related protein 13 isoform X1 [K08331]
* ATG5 (119252738): autophagy-related protein 5 [K08339]
* PPARG (119255673): peroxisome proliferator-activated receptor gamma isoform X1 [K08530]
* APPL1 (119230351): DCC-interacting protein 13-alpha [K08733]
* CREB5 (119243789): cyclic AMP-responsive element-binding protein 5 isoform X3 [K09047]
* CREB3 (119232783): cyclic AMP-responsive element-binding protein 3 [K09048]
* CREB3L4 (119235594): cyclic AMP-responsive element-binding protein 3-like protein 4 isoform X1 [K09048]
* CREB3L3 (119239846): cyclic AMP-responsive element-binding protein 3-like protein 3 [K09048]
* 119246923: cyclic AMP-responsive element-binding protein 3 [K09048]
* CREB3L2 (119247555): cyclic AMP-responsive element-binding protein 3-like protein 2 [K09048]
* CREB3L1 (119255317): cyclic AMP-responsive element-binding protein 3-like protein 1 [K09048]
* ATF6B (119252241): cyclic AMP-dependent transcription factor ATF-6 beta isoform X1 [K09049]
* FOXO3 (119252757): forkhead box protein O3 isoform X1 [K09408]
* SESN3 (119240400): sestrin 1/3 [K10141]
* SESN1 (119252760): sestrin 1/3 [K10141]
* SIRT1 (119233504): NAD-dependent protein deacetylase sirtuin-1 isoform X1 [K11411; EC 2.3.1.286]
* EHMT1 (119230503): LOW QUALITY PROTEIN: histone-lysine N-methyltransferase EHMT1 [K11420; EC 2.1.1.355]
* EHMT2 (119252227): histone-lysine N-methyltransferase EHMT2 isoform X1 [K11420; EC 2.1.1.355]
* KL (119258830): klotho [K14756; EC 3.2.1.31]
* IRS1 (119256266): insulin receptor substrate 1 [K16172]
* AKT1S1 (119249606): proline-rich AKT1 substrate 1 isoform X1 [K16184]
* 119242334: insulin receptor substrate 3 [K17445]
* IRS4 (119245973): LOW QUALITY PROTEIN: insulin receptor substrate 4 [K17446]
* RB1CC1 (119241406): RB1-inducible coiled-coil protein 1 isoform X1 [K17589]
* ATG101 (119247945): autophagy-related protein 101 [K19730]
* SESN2 (119235763): sestrin 2 [K20394]
* ULK1 (119245083): serine/threonine-protein kinase ULK1 isoform X2 [K21357; EC 2.7.11.1]
